Chromatin organisation > post-translational histone modification > PRC1 bifunctional histone ubiquitination and methylation reader complex > core components > modification writer component RING1
Sequoiadendron giganteum, MapMan bin assignment (PLAZA 5.0)

Identifier: 12.3.6.1.2
Parent bin: Chromatin organisation > post-translational histone modification > PRC1 bifunctional histone ubiquitination and methylation reader complex > core components

Genes assigned to this bin (2):
- SEGI_07984
- SEGI_07609
